Organism: Croceibacterium salegens. Proteins placed by automatic annotation (unreviewed entries).

Sub-pathway: isocitrate from oxaloacetate
Step 1 of 2: citrate synthase (unknown stereospecificity) (EC 2.3.3.16); citrate (Si)-synthase (EC 2.3.3.1). Genes: GRI89_08570 (A0A6I4SU49)
  oxaloacetate + acetyl-CoA + H2O = citrate + CoA + H(+) [RHEA:16845]
Step 2 of 2: aconitate hydratase (EC 4.2.1.3); 2-methylisocitrate dehydratase (EC 4.2.1.99). Genes: acnA (GRI89_05755, A0A6I4SXK6)
  citrate = D-threo-isocitrate [RHEA:10336]
  (2S,3R)-3-hydroxybutane-1,2,3-tricarboxylate = 2-methyl-cis-aconitate + H2O [RHEA:17941]

Sub-pathway: succinate from succinyl-CoA (ligase route)
Step 1 of 1: succinate--CoA ligase (ADP-forming) (EC 6.2.1.5); succinate--CoA ligase (GDP-forming) (EC 6.2.1.4). Genes: sucD (GRI89_06845, A0A6I4STM8)
  succinate + ATP + CoA = succinyl-CoA + ADP + phosphate [RHEA:17661]
  GTP + succinate + CoA = succinyl-CoA + GDP + phosphate [RHEA:22120]
Step 1 of 1: succinate--CoA ligase (ADP-forming) (EC 6.2.1.5); succinate--CoA ligase (GDP-forming) (EC 6.2.1.4); malate--CoA ligase (EC 6.2.1.9). Genes: sucC (GRI89_13665, A0A6I4SYS4)
  succinate + ATP + CoA = succinyl-CoA + ADP + phosphate [RHEA:17661]
  GTP + succinate + CoA = succinyl-CoA + GDP + phosphate [RHEA:22120]
  (S)-malate + ATP + CoA = (S)-malyl-CoA + ADP + phosphate [RHEA:26193]

Sub-pathway: fumarate from succinate (eukaryal route)
Step 1 of 1: succinate dehydrogenase (EC 1.3.5.1). Genes: GRI89_03775 (A0A6I4SUJ4), sdhB (GRI89_08280, A0A6I4SWX0)
  a quinone + succinate = fumarate + a quinol [RHEA:40523]

Sub-pathway: (S)-malate from fumarate
Step 1 of 1: fumarate hydratase (EC 4.2.1.2). Genes: fumC (GRI89_09945, A0A6I4SXK1)
  (S)-malate = fumarate + H2O [RHEA:12460]

Not placed at a step:
Other members. Genes: sdhD (GRI89_03770, A0A6I4SSZ5), GRI89_10295 (A0A6I4SX60)

Pathway: tricarboxylic acid cycle (carbohydrate metabolism) in Croceibacterium salegens.
